# Protein processing in endoplasmic reticulum - Geomonas paludis
KEGG pathway gpl04141
Organism: Geomonas paludis (Prokaryotes > Bacteria > Thermodesulfobacteriota > Geomonas)
Projected from a reference pathway through KEGG orthologs, so not all of it need apply to this organism.
Class: Genetic Information Processing > Folding, sorting and degradation

## Genes
- M1B72_11055: ATP-binding protein [K04079]
- htpG (M1B72_12130): molecular chaperone HtpG [K04079]
- M1B72_02250: Hsp20/alpha crystallin family protein [K13993]
- M1B72_02260: Hsp20/alpha crystallin family protein [K13993]
- M1B72_12045: Hsp20/alpha crystallin family protein [K13993]
- M1B72_18670: Hsp20/alpha crystallin family protein [K13993]
- M1B72_20025: Hsp20/alpha crystallin family protein [K13993]
